Organism: Physcomitrium patens
Source: MapMan bin assignment (MapMan store resource 542)

Phosphoglycolate phosphatase (4):
pp3c19_8840v3.1, pp3c14_20830v3.1, pp3c2_2710v3.1, pp3s30_940v3.1

Glycolate oxidase (4):
pp3c22_7690v3.1, pp3c4_29460v3.1, pp3c18_20200v3.1, pp3c19_3840v3.1

Aminotransferase activities (7):
pp3c10_5790v3.1, pp3c16_6730v3.1, pp3c18_8240v3.1, pp3c1_24350v3.1, pp3c21_12100v3.1, pp3c25_700v3.1, pp3c5_10250v3.1

Glycine decarboxylase complex (8):
pp3c12_9500v3.1 pp3c16_4520v3.1 pp3c16_4550v3.1 pp3c17_14660v3.1 pp3c19_11600v3.1 pp3c27_5030v3.1 pp3c4_15010v3.1 pp3c8_16640v3.1

Serine hydroxymethyltransferase (7):
pp3c13_1080v3.1, pp3c13_1100v3.1, pp3c14_9630v3.1, pp3c15_6270v3.1, pp3c1_27990v3.1, pp3c4_11810v3.1, pp3c4_20570v3.1

Hydroxypyruvate reductase activities (5):
pp3c13_4850v3.1, pp3c18_12500v3.1, pp3c19_20080v3.1, pp3c3_2990v3.1, pp3s30_940v3.1

Glycerate kinase (1):
pp3c18_16070v3.1

Glycerate:glycolate transporter (2):
pp3c4_7680v3.1, pp3c1_16500v3.1

MapMan bin: Photosynthesis > photorespiration
Identifier: 1.3
Parent bin: Photosynthesis
Child terms with annotated genes: Photosynthesis > photorespiration > phosphoglycolate phosphatase (4); Photosynthesis > photorespiration > glycolate oxidase (4); Photosynthesis > photorespiration > aminotransferase activities (7); Photosynthesis > photorespiration > glycine decarboxylase complex (8); Photosynthesis > photorespiration > serine hydroxymethyltransferase (SHM) (7); Photosynthesis > photorespiration > hydroxypyruvate reductase activities (5); Photosynthesis > photorespiration > glycerate kinase (1); Photosynthesis > photorespiration > glycerate:glycolate transporter (2)
